Carbon fixation pathways in prokaryotes - Limosilactobacillus allomucosae
KEGG pathway lalo00720
Organism: Limosilactobacillus allomucosae (Prokaryotes > Bacteria > Bacilli > Limosilactobacillus)
Derived from the reference map by orthology, which does not show that the pathway is active here.
Only part of this genome's gene assignments is listed here.
Class: Metabolism > Energy metabolism

## Phosphate acetyltransferase-acetate kinase pathway, acetyl-CoA => acetate (module M00579, complete in this genome)
1) Acetyl-CoA <=> Acetyl phosphate. Acetyl-CoA + Orthophosphate <=> CoA + Acetyl phosphate (R00230, EC 2.3.1.8). Catalysed by phosphate acetyltransferase: pta (ABC765_01870).
2) Acetyl phosphate <=> Acetate. ATP + Acetate <=> ADP + Acetyl phosphate (R00315, EC 2.7.2.1). Catalysed by acetate kinase: ABC765_02830.

## Further reactions
  2-Oxoglutarate => Isocitrate. Isocitrate + NADP+ <=> 2-Oxoglutarate + CO2 + NADPH + H+ (R00267, EC 1.1.1.42). Catalysed by isocitrate dehydrogenase: icd (ABC765_06255).

## Modules complete in this genome
  Phosphate acetyltransferase-acetate kinase pathway, acetyl-CoA => acetate (M00579)
